Pathway: Novobiocin biosynthesis - Lignipirellula cremea
KEGG pathway lcre00401
Organism: Lignipirellula cremea (Prokaryotes > Bacteria > Planctomycetota > Lignipirellula)
The steps and any description are KEGG's general ones. This genome's genes are matched to them by orthology.
Class: Metabolism > Biosynthesis of other secondary metabolites

[Reactions]
- L-Tyrosine <=> 3-(4-Hydroxyphenyl)pyruvate. L-Tyrosine + 2-Oxoglutarate <=> 3-(4-Hydroxyphenyl)pyruvate + L-Glutamate (R00734, EC 2.6.1.1, 2.6.1.9). Catalysed by aspartate aminotransferase: Pla8534_21210; aspartate aminotransferase: aspC_1 (Pla8534_06090); histidinol-phosphate aminotransferase: hisC (Pla8534_34590).
